A KEGG organism pathway
Organism: Gorilla gorilla gorilla (western lowland gorilla) (Eukaryotes > Animals > Mammals > Primates)
Projected from a reference pathway through KEGG orthologs, so not all of it need apply to this organism.

Genes:
* POLR2B (101143816): DNA-directed RNA polymerase II subunit RPB2 [K03010; EC 2.7.7.6]
* POLR2A (101125439): DNA-directed RNA polymerase II subunit RPB1 [K03006; EC 2.7.7.6]
* POLR2C (101137939): DNA-directed RNA polymerase II subunit RPB3 [K03011]
* 101130894: DNA-directed RNA polymerase II subunit RPB11-b2-like [K03008]
* POLR2J (101130526): DNA-directed RNA polymerase II subunit RPB11-a isoform X1 [K03008]
* 109027627: DNA-directed RNA polymerase II subunit RPB11-a isoform X1 [K03008]
* 115933167: DNA-directed RNA polymerase II subunit RPB11-a [K03008]
* 115935376: DNA-directed RNA polymerase II subunit RPB11-b1-like [K03008]
* POLR2D (101125758): DNA-directed RNA polymerase II subunit RPB4 [K03012]
* POLR2G (101128175): DNA-directed RNA polymerase II subunit RPB7 [K03015]
* POLR2I (101130252): DNA-directed RNA polymerase II subunit RPB9 isoform X1 [K03017]
* POLR2M (101138919): protein GRINL1A [K21987]
* POLR3B (101143063): DNA-directed RNA polymerase III subunit RPC2 [K03021; EC 2.7.7.6]
* POLR3A (101131743): DNA-directed RNA polymerase III subunit RPC1 [K03018; EC 2.7.7.6]
* POLR1D (109023038): DNA-directed RNA polymerases I and III subunit RPAC2 [K03020]
* POLR1C (101128830): DNA-directed RNA polymerases I and III subunit RPAC1 [K03027]
* POLR3C (101139968): DNA-directed RNA polymerase III subunit RPC3 isoform X1 [K03023]
* POLR3D (101134364): DNA-directed RNA polymerase III subunit RPC4 [K03026]
* POLR3E (101133865): DNA-directed RNA polymerase III subunit RPC5 isoform X1 [K14721]
* POLR3F (101152775): DNA-directed RNA polymerase III subunit RPC6 [K03025]
* POLR3G (101144206): DNA-directed RNA polymerase III subunit RPC7 isoform X1 [K03024]
* POLR3GL (101136909): DNA-directed RNA polymerase III subunit RPC7-like isoform X1 [K03024]
* POLR3H (101127145): DNA-directed RNA polymerase III subunit RPC8 isoform X2 [K03022]
* CRCP (101142283): DNA-directed RNA polymerase III subunit RPC9 isoform X1 [K25304]
* POLR3K (101144196): DNA-directed RNA polymerase III subunit RPC10 [K03019]
* POLR3K (101151284): DNA-directed RNA polymerase III subunit RPC10 [K03019]
* POLR1B (101127574): DNA-directed RNA polymerase I subunit RPA2 isoform X1 [K03002; EC 2.7.7.6]
* POLR1A (101128415): DNA-directed RNA polymerase I subunit RPA1 [K02999; EC 2.7.7.6]
* POLR1H (101143476): DNA-directed RNA polymerase I subunit RPA12 [K03000]
* POLR1G (101128242): DNA-directed RNA polymerase I subunit RPA34 isoform X2 [K25436]
* POLR1F (101142879): DNA-directed RNA polymerase I subunit RPA43 [K03004]
* POLR1E (101131729): DNA-directed RNA polymerase I subunit RPA49 isoform X2 [K03005]
* POLR2E (101144214): DNA-directed RNA polymerases I [K03013]
* POLR2F (101153862): DNA-directed RNA polymerases I, II, and III subunit RPABC2 [K03014]
* POLR2K (101147508): DNA-directed RNA polymerases I, II, and III subunit RPABC4 [K03009]
* POLR2L (101147395): DNA-directed RNA polymerases I, II, and III subunit RPABC5 [K03007]

The pathway described above: RNA polymerase - Gorilla gorilla gorilla (western lowland gorilla)
KEGG pathway ggo03020
Class: Genetic Information Processing > Transcription
